Organism: Danio rerio

Inferred computationally, by protein orthology, from the curated human pathway; names of forms and residue numbers follow that pathway's proteins.

Steps, following the curated links (steps without a link are placed after those that make their inputs):

Step 1. RAD51B binds RAD51C
Equation: RAD51B + RAD51C → RAD51B:RAD51C
Location: nucleoplasm
Where:
  RAD51B:RAD51C = complex of RAD51B, RAD51C
References, PMID: 15902993, 11744692, 12427746
Followed by: step 2

Step 2. RAD51B:RAD51C binds single-stranded DNA
Equation: Single-stranded DNA + RAD51B:RAD51C → RAD51B:RAD51C:Single-stranded DNA
Location: nucleoplasm
Where:
  RAD51B:RAD51C:Single-stranded DNA = complex of Single-stranded DNA, RAD51B:RAD51C
References, PMID: 10915877, 11751636

Step 3. REST recruits the BHC complex
Equation: REST:REST DNA binding sites + BHC complex → BHC complex:REST:REST DNA binding sites
Location: nucleoplasm
Where:
  REST:REST DNA binding sites = complex of REST DNA binding sites, RCOR1
  BHC complex = complex of KDM1A, phf21aa, RCOR1, HDAC1:HDAC2, HMG20B
  HDAC1:HDAC2 = complex of HDAC1, HDAC2 (hdac1)
  BHC complex:REST:REST DNA binding sites = complex of REST:REST DNA binding sites, BHC complex
References, PMID: 12032298, 16079794, 16150588

Step 4. ZFPM proteins bind GATA proteins
Equation: zfpm2a + GATA proteins → ZFPM proteins:GATA proteins
Location: nucleoplasm
Where:
  GATA proteins = any of gata1a, gata2a, GATA3, GATA4, GATA5, GATA6
  ZFPM proteins:GATA proteins = complex of zfpm2a, GATA proteins
References, PMID: 15659346, 9927674, 9230307, 12700765

Step 5. Dual-specific AKAPs bind type I and II PKA regulatory subunits
Equation: PKA tetramer + Dual-specific AKAPs → Dual-specific AKAPs:PKA tetramer
Location: cytosol
Where:
  PKA tetramer = complex of 2 PKA regulatory subunit, 2 PRKACA,PRKACB,PRKACG
  PKA regulatory subunit = any of PRKAR1A (prkar1aa), prkar1b, PRKAR2A (prkar2aa)
  PRKACA,PRKACB,PRKACG = any of PRKACA (prkacab), PRKACB (prkacba)
  Dual-specific AKAPs = any of akap1b, AKAP10
  Dual-specific AKAPs:PKA tetramer = complex of PKA tetramer, Dual-specific AKAPs
References, PMID: 9326583, 9065479, 15488188, 11788480

Step 6. MICAL1 produces NADP+, H2O2
Equation: NADPH + O2 → NADP+ + H2O2
Location: cytosol
Enzyme or catalyst: MICAL1:FAD, monooxygenase activity
Where:
  MICAL1:FAD = complex of FAD(3-), lima1a
References, PMID: 16275926, 21864500, 26935886, 22116028, 17607945, 26845023

Step 7. ITPK1 converts Ins-1,3,4-P3 to Ins-1,3,4,5-P4
Equation: I(1,3,4)P3 + ATP → ADP + I(1,3,4,5)P4
Location: cytosol
Enzyme or catalyst: itpk1b, inositol-1,3,4-trisphosphate 5-kinase activity (EC 2.7.1.159)
Where:
  I(1,3,4)P3 = 1D-myo-inositol 1,3,4-trisphosphate(6-)
  I(1,3,4,5)P4 = 1D-myo-inositol 1,3,4,5-tetrakisphosphate(8-)
References, PMID: 11042108, 18272466

Step 8. ITPK1 converts Ins-3,4,5,6-P4 to Ins-1,3,4,5,6-P5
Equation: I(3,4,5,6)P4 + ATP → I(1,3,4,5,6)P5 + ADP
Location: cytosol
Enzyme or catalyst: itpk1b, inositol-3,4,5,6-tetrakisphosphate 1-kinase activity (EC 2.7.1.134)
Where:
  I(3,4,5,6)P4 = 1D-myo-inositol 3,4,5,6-tetrakisphosphate(8-)
  I(1,3,4,5,6)P5 = myo-inositol 1,3,4,5,6-pentakisphosphate(10-)
References, PMID: 8662638, 18272466, 17616525

Step 9. Adenylate Kinase 3 is a GTP-AMP phosphotransferase
Equation: AMP + GTP → ADP + GDP
Location: mitochondrial matrix
Enzyme or catalyst: AK3, nucleoside triphosphate adenylate kinase activity (EC 2.7.4.10)
References, PMID: 218813

Step 10. NFE2 binds the beta globin locus control region
Equation: Promotor region of beta-globin + NF-E2 → NF-E2:Promoter region of beta-globin
Location: nucleoplasm
Where:
  NF-E2 = complex of Small Maf family members, NFE2
  Small Maf family members = any of MAFF, MAFK
  NF-E2:Promoter region of beta-globin = complex of Promotor region of beta-globin, NF-E2
References, PMID: 8816476

Step 11. SH2B proteins bind JAK2
Equation: SH2B family + p-Y813-JAK2 (jak2b) → SH2B family:p-Y813-JAK2
Location: cytosol
Where:
  SH2B family = any of SH2B2, SH2B1
  p-Y813-JAK2 (jak2b): with O4'-phospho-L-tyrosine at 813
  SH2B family:p-Y813-JAK2 = complex of SH2B family, p-Y813-JAK2 (jak2b)
References, PMID: 19293402, 15121872, 18618018, 16914724, 9831170

Step 12. Mitofusins trans-interact linking mitochondria prior to fusion
Equation: 2 MFN2 → Mitofusin complex
Location: mitochondrial outer membrane
Where:
  Mitofusin complex = complex of 2 MFN2
References, PMID: 15899901, 11950885, 12527753, 15297672, 8204911, 17331506, 19052620

Step 13. HP1 alpha binds Histone H3K9(me)3
Equation: CBX5 + MeK10-HIST1H3A (hist2h3ca1) → HP1alpha:Histone H3 methylated at K9
Location: nucleoplasm
Where:
  MeK10-HIST1H3A (hist2h3ca1): with N6-methyl-L-lysine at 10
  HP1alpha:Histone H3 methylated at K9 = complex of CBX5, MeK10-HIST1H3A (hist2h3ca1)
References, PMID: 11242053, 17224041

Step 14. DOCKs bind to RhoGEFs
Equation: DOCK-GEFs + RAC1, CDC42 → DOCK-GEFs:RAC1, CDC42
Location: cytosol
Where:
  DOCK-GEFs = any of DOCK1, DOCK11, DOCK8, dock4b, DOCK5, DOCK10
  RAC1, CDC42 = any of rac1a, CDC42
  DOCK-GEFs:RAC1, CDC42 = complex of DOCK-GEFs, RAC1, CDC42
References, PMID: 17196961, 14638695, 15247287, 17765544, 16025104, 12134158, 17027967, 12432077, 15710388

Step 15. ITPK1 converts Ins-1,3,4-P3 to Ins-1,3,4,6-P4
Equation: I(1,3,4)P3 + ATP → I(1,3,4,6)P4 + ADP
Location: cytosol
Enzyme or catalyst: itpk1b, inositol-1,3,4-trisphosphate 6-kinase activity (EC 2.7.1.159)
Where:
  I(1,3,4,6)P4 = myo-inositol 1,3,4,6-tetrakisphosphate(8-)
References, PMID: 11042108, 18272466

Participating genes (sub-pathways included) (50): A3QJU6, X1WF60, ak3, akap10, akap1b, cbx5, cenpe, dock1, dock11, dock4b, dock5, dock8, gata1a, gata2a, gata3, gata4, gata5, gata6, hdac1, hist2h3ca1, hmg20b, itpk1b, jak2b, kdm1a, kif11, kif22, kif2c, kif3a, kif3b, kif4, kif5aa, klc3, lima1a, maff, mafk, mfn2, nfe2, phf21aa, prkacab, prkacba, prkar1aa, prkar1b, prkar2aa, rac1a, rad51b, rad51c, rcor1, sh2b1, sh2b2, zfpm2a

These steps make up the pathway: Factors involved in megakaryocyte development and platelet production
Reactome R-DRE-983231

Part of: Hemostasis
Sub-pathways:
- Kinesins

References, PMID: 16856888, 17635743, 16322778, 10613901, 15665109, 16118320, 17934486, 12871295, 15354260, 14702636